# trichlormethiazide pharmacodynamics pathway

Organism: Chlorocebus sabaeus
Source: Rat Genome Database Pathway Ontology annotations
Evidence codes: ISO sequence orthology

The pathway of trichlormethiazide-target interaction and of the biochemical or physiological responses to drug. The drug is thought to block reabsorption of chloride and possibly sodium in the ascending loop of Henle. Genetic variations can cause differences in the response of the organism to the drug.

Genes annotated directly: ISO from SMPDB (34):
AQP1, AQP2, AQP3, ATP1A1, ATP1A2, ATP1A3, ATP1A4, ATP1B1, ATP1B2, ATP1B3, ATP1B4, CLCNKA, FXYD2, NR3C2, SCNN1A, SCNN1B, SCNN1D, SCNN1G, SLC12A1, SLC12A3, SLC12A6, SLC14A2, SLC1A1, SLC22A2, SLC22A6,
SLC38A4, SLC3A1, SLC3A2, SLC6A20, SLC7A5, SLC7A6, SLC7A7, SLC7A8, SLC7A9

Identifier: PW:0002322
Parent terms: is a trichlormethiazide drug pathway
